Organism: Allium sativum
Source: MapMan bin assignment (PLAZA 5.0)

Biosynthesis (41):
Asa0G02171, Asa0G02178, Asa0G03254, Asa0G03279, Asa0G03462, Asa0G04212, Asa0G04677, Asa1G01807, Asa1G03334, Asa1G03455, Asa1G03871, Asa1G03946, Asa1G03972, Asa2G05271, Asa2G06302, Asa2G06392, Asa2G06661, Asa3G00572, Asa3G00574, Asa3G01784, Asa3G01808, Asa3G02959, Asa4G00363, Asa4G00785, Asa4G03677,
Asa4G05768, Asa5G03078, Asa5G05186, Asa6G06751, Asa7G00007, Asa7G01063, Asa7G01065, Asa7G01411, Asa7G01589, Asa7G02828, Asa7G03589, Asa7G05950, Asa8G00308, Asa8G02890, Asa8G02937, Asa8G03251

Perception and signal transduction (31):
Asa6G01665, Asa5G02216, Asa7G06917, Asa7G07639, Asa1G02581, Asa5G01050, Asa0G01969, Asa4G04368, Asa2G02252, Asa7G05225, Asa0G00226, Asa8G04155, Asa2G03174, Asa6G05091, Asa7G05200, Asa7G03386, Asa4G00973, Asa7G05199, Asa4G01544, Asa7G01920, Asa2G05837, Asa1G03632, Asa2G00056, Asa5G06070, Asa4G03042,
Asa7G05456, Asa3G01992, Asa1G04191, Asa1G04087, Asa0G03192, Asa1G03119

Conjugation and degradation (12):
Asa1G00243 Asa1G01298 Asa2G03321 Asa2G03328 Asa2G05122 Asa3G00424 Asa3G01718 Asa4G02911 Asa4G04196 Asa4G04197 Asa7G03921 Asa8G05474

Transport (2):
Asa2G02512, Asa4G01346

MapMan bin: Phytohormone action > cytokinin
Identifier: 11.4
Parent bin: Phytohormone action
Child terms with annotated genes: Phytohormone action > cytokinin > biosynthesis (41); Phytohormone action > cytokinin > perception and signal transduction (31); Phytohormone action > cytokinin > conjugation and degradation (12); Phytohormone action > cytokinin > transport (2)
